Glycosphingolipid biosynthesis - ganglio series - Capsella rubella (pink shepherd's-purse)
KEGG pathway crb00604
Organism: Capsella rubella (pink shepherd's-purse) (Eukaryotes > Plants > Eudicots > Mustard family)
Derived from the reference map by orthology, which does not show that the pathway is active here.
Class: Metabolism > Glycan biosynthesis and metabolism

[Reactions]
GM1 => GM2. GM1 + H2O <=> GM2 + D-Galactose (R06010, EC 3.2.1.23). Catalysed by beta-galactosidase: 17894935.
GM2 => GM3. GM2 + H2O <=> GM3 + N-Acetyl-D-galactosamine (R06004, EC 3.2.1.52). Catalysed by hexosaminidase: 17885638, 17894857, 17898396.

[Compounds on the reference map, across all species]
Lactosylceramide; GM3; GM2; GM1; GD1a; GT1a; GD3; GD2; GD1b; GT1b; GQ1b; GT3; GT2; GT1c; GQ1c; GP1c; GA2; Asialo-GM1; GM1b; GD1c; GD1a; GT1aalpha; GQ1balpha; GM2alpha; GM1alpha; GD1beta; Fucosyl-GM1; N-Acetylgalactosaminyl GM1b; N-Acetylgalactosaminyl GD1a; 9-O-Acetylated GD3; 9-O-Acetylated GT3

[Related pathways]
Sphingolipid metabolism
